AMP biosynthesis via salvage pathway in Vescimonas coprocola

Class: Purine metabolism. Proteins placed by automatic annotation (unreviewed entries).

Sub-pathway: AMP from ADP
Step 1 of 1: adenylate kinase (EC 2.7.4.3). Genes: adk (MM50RIKEN_18460, A0A810QC09)
  AMP + ATP = 2 ADP [RHEA:12973]
